MapMan bin: Protein homeostasis > autophagy > phagophore expansion
Species: Hordeum vulgare
Database: MapMan bin assignment (PLAZA 5.0)
Identifier: 19.3.3
Parent bin: Protein homeostasis > autophagy
Child terms with annotated genes: Protein homeostasis > autophagy > phagophore expansion > ATG8-binding cargo receptor activities (7); Protein homeostasis > autophagy > phagophore expansion > ATG8/12-activating E1 protein (ATG7) (1); Protein homeostasis > autophagy > phagophore expansion > ATG12-ATG5-ATG16 conjugation system (4); Protein homeostasis > autophagy > phagophore expansion > ATG8-phosphatidylethanolamine conjugation system (5); Protein homeostasis > autophagy > phagophore expansion > membrane shuttling (13)

Protein homeostasis > autophagy > phagophore expansion > ATG8-binding cargo receptor activities (7):
- Horvu_MOREX_2H01G755200
- Horvu_MOREX_2H01G001200
- Horvu_MOREX_2H01G496800
- Horvu_MOREX_5H01G475300
- Horvu_MOREX_6H01G314300
- Horvu_MOREX_6H01G588200
- Horvu_MOREX_7H01G344400

Protein homeostasis > autophagy > phagophore expansion > ATG8/12-activating E1 protein (ATG7) (1):
Horvu_MOREX_3H01G318300

Protein homeostasis > autophagy > phagophore expansion > ATG12-ATG5-ATG16 conjugation system (4):
- Horvu_MOREX_2H01G518600
- Horvu_MOREX_5H01G560400
- Horvu_MOREX_6H01G057400
- Horvu_MOREX_7H01G188800

Protein homeostasis > autophagy > phagophore expansion > ATG8-phosphatidylethanolamine conjugation system (5):
Horvu_MOREX_1H01G354700 Horvu_MOREX_2H01G313000 Horvu_MOREX_2H01G633100 Horvu_MOREX_2H01G768600 Horvu_MOREX_5H01G271600

Protein homeostasis > autophagy > phagophore expansion > membrane shuttling (13):
Horvu_MOREX_1H01G162900, Horvu_MOREX_1H01G387100, Horvu_MOREX_2H01G130200, Horvu_MOREX_2H01G130300, Horvu_MOREX_3H01G105800, Horvu_MOREX_3H01G469800, Horvu_MOREX_3H01G610600, Horvu_MOREX_4H01G282400, Horvu_MOREX_4H01G303100, Horvu_MOREX_4H01G352400, Horvu_MOREX_6H01G229700, Horvu_MOREX_6H01G531800, Horvu_MOREX_7H01G246300
